# Protein homeostasis > ubiquitin-proteasome system > ubiquitin-fold protein deconjugation > RUB deconjugation > COP9 signalosome complex > component CSN5

Organism: Oryza sativa ssp. japonica
Source: MapMan bin assignment (PLAZA 5.0)

Genes assigned to this bin (1):
- LOC4337249 (COP9 signalosome complex subunit 5-like)

Identifier: 19.2.3.3.1.5
Parent bin: Protein homeostasis > ubiquitin-proteasome system > ubiquitin-fold protein deconjugation > RUB deconjugation > COP9 signalosome complex
